# Protein translocation > chloroplast > inner envelope TIC translocation system > redox regulon complex > component Tic62

Organism: Zostera marina
Source: MapMan bin assignment (PLAZA 5.0)

Genes assigned to this bin (1):
- Zosma03g28210

Identifier: 23.1.3.5.3
Parent bin: Protein translocation > chloroplast > inner envelope TIC translocation system > redox regulon complex
